Organism: Paracoccidioides lutzii. Proteins placed by automatic annotation (unreviewed entries).

Other members. Genes: PAAG_08157 (C1HBL6)

Pathway: biotin biosynthesis (cofactor biosynthesis) in Paracoccidioides lutzii.
